Alpha-ribazole biosynthesis in Methylomusa anaerophila

Class: Nucleoside biosynthesis. Proteins placed by automatic annotation (unreviewed entries).

Sub-pathway: alpha-ribazole from 5,6-dimethylbenzimidazole
Step 1 of 2: nicotinate-nucleotide--dimethylbenzimidazole phosphoribosyltransferase (EC 2.4.2.21). Genes: cobT_1 (MAMMFC1_00746, A0A348AGA0), cobT_2 (MAMMFC1_00749, A0A348AGA3), cobT_3 (MAMMFC1_00750, A0A348AGA4)
  5,6-dimethylbenzimidazole + nicotinate beta-D-ribonucleotide = alpha-ribazole 5'-phosphate + nicotinate + H(+) [RHEA:11196]
